Inositol phosphate metabolism - Gymnodinialimonas sp. 57CJ19
KEGG pathway gyj00562
Organism: Gymnodinialimonas sp. 57CJ19 (Prokaryotes > Bacteria > Alphaproteobacteria > Gymnodinialimonas)
Genes are placed on KEGG's reference pathway by orthology. The organism may not use every step.
Class: Metabolism > Carbohydrate metabolism

[Reactions]
  1D-myo-Inositol 3-phosphate => myo-Inositol. 1D-myo-Inositol 3-phosphate + H2O <=> myo-Inositol + Orthophosphate (R01187, EC 3.1.3.25). Catalysed by myo-inositol-1(or 4)-monophosphatase: AADW23_00160, AADW23_01435, AADW23_04675.
  Inositol 1-phosphate => myo-Inositol. Inositol 1-phosphate + H2O <=> myo-Inositol + Orthophosphate (R01185, EC 3.1.3.25). Catalysed by myo-inositol-1(or 4)-monophosphatase: AADW23_00160, AADW23_01435, AADW23_04675.
  myo-Inositol <=> 2,4,6/3,5-Pentahydroxycyclohexanone. myo-Inositol + NAD+ <=> 2,4,6/3,5-Pentahydroxycyclohexanone + NADH + H+ (R01183, EC 1.1.1.18). Catalysed by myo-inositol 2-dehydrogenase / D-chiro-inositol 1-dehydrogenase: iolG (AADW23_00560).
  2,4,6/3,5-Pentahydroxycyclohexanone <=> 3D-3,5/4-Trihydroxycyclohexane-1,2-dione. 2,4,6/3,5-Pentahydroxycyclohexanone <=> 3D-3,5/4-Trihydroxycyclohexane-1,2-dione + H2O (R02782, EC 4.2.1.44). Catalysed by inosose dehydratase: AADW23_16925.
  3D-3,5/4-Trihydroxycyclohexane-1,2-dione => 5-Deoxy-D-glucuronate. 3D-3,5/4-Trihydroxycyclohexane-1,2-dione + H2O <=> 5-Deoxy-D-glucuronate (R08603, EC 3.7.1.22). Catalysed by 3D-(3,5/4)-trihydroxycyclohexane-1,2-dione acylhydrolase (decyclizing): iolD (AADW23_16935).
  5-Deoxy-D-glucuronate <=> 2-Deoxy-5-keto-D-gluconic acid (R08503, EC 5.3.1.30). Catalysed by 5-deoxy-glucuronate isomerase: iolB (AADW23_00555), AADW23_16945.
  2-Deoxy-5-keto-D-gluconic acid => 2-Deoxy-5-keto-D-gluconic acid 6-phosphate. 2-Deoxy-5-keto-D-gluconic acid + ATP <=> 2-Deoxy-5-keto-D-gluconic acid 6-phosphate + ADP (R05661, EC 2.7.1.92). Catalysed by 5-dehydro-2-deoxygluconokinase: iolC (AADW23_16940).
  3-Oxopropanoate => Acetyl-CoA. 3-Oxopropanoate + CoA + NAD+ <=> Acetyl-CoA + CO2 + NADH + H+ (R00705, EC 1.2.1.18, 1.2.1.27). Catalysed by malonate-semialdehyde dehydrogenase (acetylating) / methylmalonate-semialdehyde dehydrogenase: AADW23_15230.
  3-Oxopropanoate => Acetyl-CoA. 3-Oxopropanoate + CoA + NADP+ <=> Acetyl-CoA + CO2 + NADPH + H+ (R00706, EC 1.2.1.18). Catalysed by malonate-semialdehyde dehydrogenase (acetylating) / methylmalonate-semialdehyde dehydrogenase: AADW23_15230.
  Glycerone phosphate => D-Glyceraldehyde 3-phosphate. D-Glyceraldehyde 3-phosphate <=> Glycerone phosphate (R01015, EC 5.3.1.1). Catalysed by triosephosphate isomerase (TIM): tpiA (AADW23_14335).
  myo-Inositol 4-phosphate => myo-Inositol. myo-Inositol 4-phosphate + H2O <=> myo-Inositol + Orthophosphate (R01186, EC 3.1.3.25). Catalysed by myo-inositol-1(or 4)-monophosphatase: AADW23_00160, AADW23_01435, AADW23_04675.
  1D-chiro-Inositol <=> 1-Keto-D-chiro-inositol. 1D-chiro-Inositol + NAD+ <=> 1-Keto-D-chiro-inositol + NADH + H+ (R09951, EC 1.1.1.369). Catalysed by myo-inositol 2-dehydrogenase / D-chiro-inositol 1-dehydrogenase: iolG.
